Fatty acid biosynthesis - Drosophila willistoni
KEGG pathway dwi00061
Organism: Drosophila willistoni (Eukaryotes > Animals > Insects > Diptera)
Projected from a reference pathway through KEGG orthologs, so not all of it need apply to this organism.
Class: Metabolism > Lipid metabolism

## Fatty acid biosynthesis, elongation (module M00083, complete in this genome)
(1) Acetyl-[acyl-carrier protein] + Malonyl-[acyl-carrier protein] => Acetoacetyl-[acp]. Acetyl-[acyl-carrier protein] + Malonyl-[acyl-carrier protein] <=> Acetoacetyl-[acp] + CO2 + Acyl-carrier protein (R04355, EC 2.3.1.179, 2.3.1.85). Catalysed by fatty acid synthase, animal type: FASN3 (6651198), FASN1 (6651818), FASN2 (6651866); 3-oxoacyl-[acyl-carrier-protein] synthase II: 6647883.
(2) Acetoacetyl-[acp] <=> (3R)-3-Hydroxybutanoyl-[acyl-carrier protein]. (3R)-3-Hydroxybutanoyl-[acyl-carrier protein] + NADP+ <=> Acetoacetyl-[acp] + NADPH + H+ (R04533, EC 2.3.1.85). Catalysed by fatty acid synthase, animal type: FASN3, FASN1, FASN2.
(3) (3R)-3-Hydroxybutanoyl-[acyl-carrier protein] <=> But-2-enoyl-[acyl-carrier protein]. (3R)-3-Hydroxybutanoyl-[acyl-carrier protein] <=> But-2-enoyl-[acyl-carrier protein] + H2O (R04428, EC 2.3.1.85). Catalysed by fatty acid synthase, animal type: FASN3, FASN1, FASN2.
(4) But-2-enoyl-[acyl-carrier protein] <=> Butyryl-[acp]. Butyryl-[acp] + NADP+ <=> But-2-enoyl-[acyl-carrier protein] + NADPH + H+ (R04430, EC 2.3.1.85, 1.3.1.-). Catalysed by fatty acid synthase, animal type: FASN3, FASN1, FASN2; mitochondrial enoyl-[acyl-carrier protein] reductase / trans-2-enoyl-CoA reductase: 6640604, 6641085.
(5) Butyryl-[acp] + Malonyl-[acyl-carrier protein] => 3-Oxohexanoyl-[acp]. Butyryl-[acp] + Malonyl-[acyl-carrier protein] <=> 3-Oxohexanoyl-[acp] + CO2 + Acyl-carrier protein (R04952, EC 2.3.1.179, 2.3.1.85). Catalysed by fatty acid synthase, animal type: FASN3, FASN1, FASN2; 3-oxoacyl-[acyl-carrier-protein] synthase II: 6647883.
(6) 3-Oxohexanoyl-[acp] <=> (3R)-3-Hydroxyhexanoyl-[acyl-carrier protein]. (3R)-3-Hydroxyhexanoyl-[acyl-carrier protein] + NADP+ <=> 3-Oxohexanoyl-[acp] + NADPH + H+ (R04953, EC 2.3.1.85). Catalysed by fatty acid synthase, animal type: FASN3, FASN1, FASN2.
(7) (3R)-3-Hydroxyhexanoyl-[acyl-carrier protein] <=> trans-Hex-2-enoyl-[acp]. (3R)-3-Hydroxyhexanoyl-[acyl-carrier protein] <=> trans-Hex-2-enoyl-[acp] + H2O (R04954, EC 2.3.1.85). Catalysed by fatty acid synthase, animal type: FASN3, FASN1, FASN2.
(8) trans-Hex-2-enoyl-[acp] <=> Hexanoyl-[acp]. Hexanoyl-[acp] + NADP+ <=> trans-Hex-2-enoyl-[acp] + NADPH + H+ (R04956, EC 2.3.1.85, 1.3.1.-). Catalysed by fatty acid synthase, animal type: FASN3, FASN1, FASN2; mitochondrial enoyl-[acyl-carrier protein] reductase / trans-2-enoyl-CoA reductase: 6640604, 6641085.
(9) Hexanoyl-[acp] + Malonyl-[acyl-carrier protein] => 3-Oxooctanoyl-[acp]. Hexanoyl-[acp] + Malonyl-[acyl-carrier protein] <=> 3-Oxooctanoyl-[acp] + CO2 + Acyl-carrier protein (R04957, EC 2.3.1.179, 2.3.1.85). Catalysed by fatty acid synthase, animal type: FASN3, FASN1, FASN2; 3-oxoacyl-[acyl-carrier-protein] synthase II: 6647883.
(10) 3-Oxooctanoyl-[acp] <=> (3R)-3-Hydroxyoctanoyl-[acyl-carrier protein]. (3R)-3-Hydroxyoctanoyl-[acyl-carrier protein] + NADP+ <=> 3-Oxooctanoyl-[acp] + NADPH + H+ (R04536, EC 2.3.1.85). Catalysed by fatty acid synthase, animal type: FASN3, FASN1, FASN2.
(11) (3R)-3-Hydroxyoctanoyl-[acyl-carrier protein] <=> trans-Oct-2-enoyl-[acp]. (3R)-3-Hydroxyoctanoyl-[acyl-carrier protein] <=> trans-Oct-2-enoyl-[acp] + H2O (R04537, EC 2.3.1.85). Catalysed by fatty acid synthase, animal type: FASN3, FASN1, FASN2.
(12) trans-Oct-2-enoyl-[acp] <=> Octanoyl-[acp]. Octanoyl-[acp] + NADP+ <=> trans-Oct-2-enoyl-[acp] + NADPH + H+ (R04959, EC 2.3.1.85, 1.3.1.-). Catalysed by fatty acid synthase, animal type: FASN3, FASN1, FASN2; mitochondrial enoyl-[acyl-carrier protein] reductase / trans-2-enoyl-CoA reductase: 6640604, 6641085.
(13) Octanoyl-[acp] + Malonyl-[acyl-carrier protein] => 3-Oxodecanoyl-[acp]. Octanoyl-[acp] + Malonyl-[acyl-carrier protein] <=> 3-Oxodecanoyl-[acp] + CO2 + Acyl-carrier protein (R04960, EC 2.3.1.179, 2.3.1.85). Catalysed by fatty acid synthase, animal type: FASN3, FASN1, FASN2; 3-oxoacyl-[acyl-carrier-protein] synthase II: 6647883.
(14) 3-Oxodecanoyl-[acp] <=> (3R)-3-Hydroxydecanoyl-[acyl-carrier protein]. (3R)-3-Hydroxydecanoyl-[acyl-carrier protein] + NADP+ <=> 3-Oxodecanoyl-[acp] + NADPH (R04534, EC 2.3.1.85). Catalysed by fatty acid synthase, animal type: FASN3, FASN1, FASN2.
(15) (3R)-3-Hydroxydecanoyl-[acyl-carrier protein] <=> trans-Dec-2-enoyl-[acp]. (3R)-3-Hydroxydecanoyl-[acyl-carrier protein] <=> trans-Dec-2-enoyl-[acp] + H2O (R04535, EC 2.3.1.85). Catalysed by fatty acid synthase, animal type: FASN3, FASN1, FASN2.
(16) trans-Dec-2-enoyl-[acp] <=> Decanoyl-[acp]. Decanoyl-[acp] + NADP+ <=> trans-Dec-2-enoyl-[acp] + NADPH + H+ (R04962, EC 2.3.1.85, 1.3.1.-). Catalysed by fatty acid synthase, animal type: FASN3, FASN1, FASN2; mitochondrial enoyl-[acyl-carrier protein] reductase / trans-2-enoyl-CoA reductase: 6640604, 6641085.
(17) Decanoyl-[acp] + Malonyl-[acyl-carrier protein] => 3-Oxododecanoyl-[acp]. Decanoyl-[acp] + Malonyl-[acyl-carrier protein] <=> 3-Oxododecanoyl-[acp] + CO2 + Acyl-carrier protein (R04963, EC 2.3.1.179, 2.3.1.85). Catalysed by fatty acid synthase, animal type: FASN3, FASN1, FASN2; 3-oxoacyl-[acyl-carrier-protein] synthase II: 6647883.
(18) 3-Oxododecanoyl-[acp] <=> (3R)-3-Hydroxydodecanoyl-[acyl-carrier protein]. (3R)-3-Hydroxydodecanoyl-[acyl-carrier protein] + NADP+ <=> 3-Oxododecanoyl-[acp] + NADPH + H+ (R04964, EC 2.3.1.85). Catalysed by fatty acid synthase, animal type: FASN3, FASN1, FASN2.
(19) (3R)-3-Hydroxydodecanoyl-[acyl-carrier protein] <=> trans-Dodec-2-enoyl-[acp]. (3R)-3-Hydroxydodecanoyl-[acyl-carrier protein] <=> trans-Dodec-2-enoyl-[acp] + H2O (R04965, EC 2.3.1.85). Catalysed by fatty acid synthase, animal type: FASN3, FASN1, FASN2.
(20) trans-Dodec-2-enoyl-[acp] <=> Dodecanoyl-[acyl-carrier protein]. Dodecanoyl-[acyl-carrier protein] + NADP+ <=> trans-Dodec-2-enoyl-[acp] + NADPH + H+ (R04725, EC 2.3.1.85, 1.3.1.-). Catalysed by fatty acid synthase, animal type: FASN3, FASN1, FASN2; mitochondrial enoyl-[acyl-carrier protein] reductase / trans-2-enoyl-CoA reductase: 6640604, 6641085.
(21) Dodecanoyl-[acyl-carrier protein] + Malonyl-[acyl-carrier protein] => 3-Oxotetradecanoyl-[acp]. Dodecanoyl-[acyl-carrier protein] + Malonyl-[acyl-carrier protein] <=> 3-Oxotetradecanoyl-[acp] + CO2 + Acyl-carrier protein (R04726, EC 2.3.1.179, 2.3.1.85). Catalysed by fatty acid synthase, animal type: FASN3, FASN1, FASN2; 3-oxoacyl-[acyl-carrier-protein] synthase II: 6647883.
(22) 3-Oxotetradecanoyl-[acp] <=> (3R)-3-Hydroxytetradecanoyl-[acyl-carrier protein]. (3R)-3-Hydroxytetradecanoyl-[acyl-carrier protein] + NADP+ <=> 3-Oxotetradecanoyl-[acp] + NADPH + H+ (R04566, EC 2.3.1.85). Catalysed by fatty acid synthase, animal type: FASN3, FASN1, FASN2.
(23) (3R)-3-Hydroxytetradecanoyl-[acyl-carrier protein] <=> trans-Tetradec-2-enoyl-[acp]. (3R)-3-Hydroxytetradecanoyl-[acyl-carrier protein] <=> trans-Tetradec-2-enoyl-[acp] + H2O (R04568, EC 2.3.1.85). Catalysed by fatty acid synthase, animal type: FASN3, FASN1, FASN2.
(24) trans-Tetradec-2-enoyl-[acp] <=> Tetradecanoyl-[acp]. Tetradecanoyl-[acp] + NADP+ <=> trans-Tetradec-2-enoyl-[acp] + NADPH + H+ (R04967, EC 2.3.1.85, 1.3.1.-). Catalysed by fatty acid synthase, animal type: FASN3, FASN1, FASN2; mitochondrial enoyl-[acyl-carrier protein] reductase / trans-2-enoyl-CoA reductase: 6640604, 6641085.
(25) Tetradecanoyl-[acp] + Malonyl-[acyl-carrier protein] => 3-Oxohexadecanoyl-[acp]. Tetradecanoyl-[acp] + Malonyl-[acyl-carrier protein] <=> 3-Oxohexadecanoyl-[acp] + CO2 + Acyl-carrier protein (R04968, EC 2.3.1.179, 2.3.1.85). Catalysed by fatty acid synthase, animal type: FASN3, FASN1, FASN2; 3-oxoacyl-[acyl-carrier-protein] synthase II: 6647883.
(26) 3-Oxohexadecanoyl-[acp] <=> (3R)-3-Hydroxypalmitoyl-[acyl-carrier protein]. (3R)-3-Hydroxypalmitoyl-[acyl-carrier protein] + NADP+ <=> 3-Oxohexadecanoyl-[acp] + NADPH + H+ (R04543, EC 2.3.1.85). Catalysed by fatty acid synthase, animal type: FASN3, FASN1, FASN2.
(27) (3R)-3-Hydroxypalmitoyl-[acyl-carrier protein] <=> trans-Hexadec-2-enoyl-[acp]. (3R)-3-Hydroxypalmitoyl-[acyl-carrier protein] <=> trans-Hexadec-2-enoyl-[acp] + H2O (R04544, EC 2.3.1.85). Catalysed by fatty acid synthase, animal type: FASN3, FASN1, FASN2.
(28) trans-Hexadec-2-enoyl-[acp] <=> Hexadecanoyl-[acp]. Hexadecanoyl-[acp] + NADP+ <=> trans-Hexadec-2-enoyl-[acp] + NADPH + H+ (R04970, EC 2.3.1.85, 1.3.1.-). Catalysed by fatty acid synthase, animal type: FASN3, FASN1, FASN2; mitochondrial enoyl-[acyl-carrier protein] reductase / trans-2-enoyl-CoA reductase: 6640604, 6641085.

## Fatty acid biosynthesis, initiation (module M00082, complete in this genome)
(1) Acetyl-CoA <=> Malonyl-CoA. ATP + Acetyl-CoA + HCO3- <=> ADP + Orthophosphate + Malonyl-CoA (R00742, EC 6.4.1.2). Catalysed by acetyl-CoA carboxylase / biotin carboxylase 1: ACC (6640032).
(2) Malonyl-CoA => Malonyl-[acyl-carrier protein]. Malonyl-CoA + Acyl-carrier protein <=> CoA + Malonyl-[acyl-carrier protein] (R01626, EC 2.3.1.39, 2.3.1.85). Catalysed by [acyl-carrier-protein] S-malonyltransferase: beg (6645917); fatty acid synthase, animal type: FASN3, FASN1, FASN2.
(3) From the substrate of step 1: Acetyl-CoA => Acetyl-[acyl-carrier protein]. Acetyl-CoA + Acyl-carrier protein <=> CoA + Acetyl-[acyl-carrier protein] (R01624, EC 2.3.1.85). Catalysed by fatty acid synthase, animal type: FASN3, FASN1, FASN2.
(4) Acetyl-[acyl-carrier protein] + Malonyl-[acyl-carrier protein] => Acetoacetyl-[acp]. Reaction R04355 (FASN3, FASN1, FASN2, 6647883), as in step 1 of module M00083.

## Further reactions
  Hexadecanoic acid => Palmitoyl-CoA. ATP + Hexadecanoic acid + CoA <=> AMP + Palmitoyl-CoA + Diphosphate (R01280, EC 6.2.1.3). Catalysed by long-chain-fatty-acid---CoA ligase: Acsl (6640514), 6645936; long-chain-fatty-acid---CoA ligase: 6642290, bgm (6642787).
  Acyl-[acyl-carrier protein] + Malonyl-[acyl-carrier protein] => 3-Oxoacyl-[acyl-carrier protein]. Acyl-[acyl-carrier protein] + Malonyl-[acyl-carrier protein] <=> 3-Oxoacyl-[acyl-carrier protein] + CO2 + Acyl-carrier protein (R02768, EC 2.3.1.179). Catalysed by 3-oxoacyl-[acyl-carrier-protein] synthase II: 6647883.
  trans-2,3-Dehydroacyl-[acyl-carrier protein] <=> Acyl-[acyl-carrier protein]. Acyl-[acyl-carrier protein] + NADP+ <=> trans-2,3-Dehydroacyl-[acyl-carrier protein] + NADPH + H+ (R01404, EC 1.3.1.-). Catalysed by fatty acid synthase, animal type: FASN3, FASN1, FASN2; mitochondrial enoyl-[acyl-carrier protein] reductase / trans-2-enoyl-CoA reductase: 6640604, 6641085.
  Hexadecanoyl-[acp] + Malonyl-[acyl-carrier protein] => 3-Oxostearoyl-[acp]. Hexadecanoyl-[acp] + Malonyl-[acyl-carrier protein] <=> 3-Oxostearoyl-[acp] + Acyl-carrier protein + CO2 (R07762, EC 2.3.1.179). Catalysed by 3-oxoacyl-[acyl-carrier-protein] synthase II: 6647883.
  Tetradecanoyl-[acp] => Tetradecanoic acid. Tetradecanoyl-[acp] + H2O <=> Acyl-carrier protein + Tetradecanoic acid (R08159, EC 3.1.2.14). Catalysed by fatty acid synthase, animal type: FASN3, FASN1, FASN2.
  Hexadecanoyl-[acp] => Hexadecanoic acid. Hexadecanoyl-[acp] + H2O <=> Acyl-carrier protein + Hexadecanoic acid (R01706, EC 2.3.1.85). Catalysed by fatty acid synthase, animal type: FASN3, FASN1, FASN2.
  Malonyl-CoA + Acetyl-CoA => Long-chain fatty acid. Acetyl-CoA + n Malonyl-CoA + 2n NADPH + 2n H+ <=> Long-chain fatty acid + n CO2 + 2n NADP+ + (n+1) CoA + n H2O (R05188, EC 2.3.1.85). Catalysed by fatty acid synthase, animal type: FASN3, FASN1, FASN2.
  Long-chain fatty acid => Long-chain acyl-CoA. ATP + Long-chain fatty acid + CoA <=> AMP + Diphosphate + Long-chain acyl-CoA (R00390, EC 6.2.1.3). Catalysed by long-chain-fatty-acid---CoA ligase: Acsl, 6645936; long-chain-fatty-acid---CoA ligase: 6642290, bgm.
  Malonate => Malonyl-CoA. ATP + Malonate + CoA <=> AMP + Diphosphate + Malonyl-CoA (R12300, EC 6.2.1.76, 6.2.1.-). Catalysed by malonyl-CoA/methylmalonyl-CoA synthetase: Acsf3 (6637694).

## Other genes on the map
  ND-ACP (6645384): acyl carrier protein, mitochondrial isoform X4 [K03955]
  6648656: estradiol 17-beta-dehydrogenase 8 [K13370; EC 1.1.1.62, 1.1.1.239]

## Modules complete in this genome
  beta-Oxidation, acyl-CoA synthesis (M00086)
  Fatty acid biosynthesis, initiation (M00082)
  Fatty acid biosynthesis, elongation (M00083)
